CYP2E1
Organism: Homo sapiens
Evidence: text mining, prediction, high-throughput screens or automatic expansion of pathway diagrams; not curated as such by hand
Identifier: P05181
Protein name: Cytochrome P450 2E1

Text-mined or predicted regulation:
1. NFE2L2 (Nuclear factor erythroid 2-related factor 2) induces transcription of CYP2E1 [ExTRI; PMID 19671018, 23400918]
2. ATF4 (Cyclic AMP-dependent transcription factor ATF-4) induces transcription of CYP2E1 [ExTRI; PMID 24373582]
3. CEBPB (CCAAT/enhancer-binding protein beta) induces transcription of CYP2E1 [ExTRI; PMID 7710685]
4. DBP (D site-binding protein) induces transcription of CYP2E1 [ExTRI; PMID 7710685]
5. HNF1B (Hepatocyte nuclear factor 1-beta) induces transcription of CYP2E1 [ExTRI; PMID 7710685]
6. NFAT5 (Nuclear factor of activated T-cells 5) induces transcription of CYP2E1 [ExTRI; PMID 17440116]
7. NR2F1 (COUP transcription factor 1) induces transcription of CYP2E1 [ExTRI; PMID 15488474]
8. SP1 (Transcription factor Sp1) induces transcription of CYP2E1 [ExTRI; PMID 12529372]
9. Transcription factors without a cited paper, each regulates transcription of CYP2E1: CTCF, EGR1, FOXA1, GATA3, HNF4A, TFAP2C [PAZAR, DoRothEA confidence D]; ELF5, HES1, SATB1 [ReMap, DoRothEA confidence D]; ETS1 [HOCOMOCO, PAZAR, DoRothEA confidence C]